Pathway: Lysine degradation - Metabacillus sediminilitoris
KEGG pathway msem00310
Organism: Metabacillus sediminilitoris (Prokaryotes > Bacteria > Bacilli > Metabacillus)
Projected from a reference pathway through KEGG orthologs, so not all of it need apply to this organism.
Class: Metabolism > Amino acid metabolism

Lysine degradation, bacteria, L-lysine => succinate (module M00956, partly present)
Step 1: L-Lysine => Cadaverine. Reaction R00462. No gene is listed for this step.
Step 2: Cadaverine => 5-Aminopentanal. Cadaverine + 2-Oxoglutarate <=> 5-Aminopentanal + L-Glutamate (R12214, EC 2.6.1.82). Catalysed by putrescine aminotransferase: GMB29_07770.
Step 3: 5-Aminopentanal => 5-Aminopentanoate. Reaction R12215. No gene is listed for this step.
Step 4: 5-Aminopentanoate <=> 5-Oxopentanoate. 5-Aminopentanoate + 2-Oxoglutarate <=> 5-Oxopentanoate + L-Glutamate (R02274, EC 2.6.1.48). Catalysed by 4-aminobutyrate aminotransferase / (S)-3-amino-2-methylpropionate transaminase / 5-aminovalerate transaminase: gabT (GMB29_07775).
Step 5: 5-Oxopentanoate <=> Glutarate. 5-Oxopentanoate + NAD+ + H2O <=> Glutarate + NADH + H+ (R02401, EC 1.2.1.20). Catalysed by succinate-semialdehyde dehydrogenase / glutarate-semialdehyde dehydrogenase: GMB29_07780, GMB29_22745.
Step 6: Glutarate + 2-Oxoglutarate => (S)-2-Hydroxyglutarate + Succinate. Glutarate + 2-Oxoglutarate + Oxygen <=> (S)-2-Hydroxyglutarate + Succinate + CO2 (R12216, EC 1.14.11.64). Catalysed by glutarate dioxygenase: csiD (GMB29_11690).
Step 7: (S)-2-Hydroxyglutarate => 2-Oxoglutarate. (S)-2-Hydroxyglutarate + Quinone <=> 2-Oxoglutarate + Hydroquinone (R12217, EC 1.1.5.13). Catalysed by (S)-2-hydroxyglutarate dehydrogenase: lhgO (GMB29_11680).

Further reactions
- Acetoacetyl-CoA => Acetyl-CoA. 2 Acetyl-CoA <=> CoA + Acetoacetyl-CoA (R00238, EC 2.3.1.9). Catalysed by acetyl-CoA C-acetyltransferase: GMB29_10065, GMB29_10450, GMB29_10610, GMB29_12295, GMB29_21845, GMB29_23545, GMB29_25780.
- L-Lysine <=> D-Lysine (R00460, EC 5.1.1.10). Catalysed by amino-acid racemase: GMB29_06005.
- [Dihydrolipoyllysine-residue succinyltransferase] S-glutaryldihydrolipoyllysine => Glutaryl-CoA. Glutaryl-CoA + Enzyme N6-(dihydrolipoyl)lysine <=> CoA + [Dihydrolipoyllysine-residue succinyltransferase] S-glutaryldihydrolipoyllysine (R02571, EC 2.3.1.61). Catalysed by 2-oxoglutarate dehydrogenase E2 component (dihydrolipoamide succinyltransferase): odhB (GMB29_05650), odhB (GMB29_15755).
- Enzyme N6-(dihydrolipoyl)lysine => Enzyme N6-(lipoyl)lysine. Enzyme N6-(dihydrolipoyl)lysine + NAD+ <=> Enzyme N6-(lipoyl)lysine + NADH + H+ (R07618, EC 1.8.1.4). Catalysed by dihydrolipoyl dehydrogenase: lpdA (GMB29_06090), lpdA (GMB29_07590), lpdA (GMB29_10955), lpdA (GMB29_18230), lpdA (GMB29_18995).
- L-Lysine <=> (3S)-3,6-Diaminohexanoate (R00461, EC 5.4.3.2). Catalysed by lysine 2,3-aminomutase: ablA (GMB29_08225).
- Acetoacetate + Butanoyl-CoA => Acetoacetyl-CoA. Butanoyl-CoA + Acetoacetate <=> Butanoic acid + Acetoacetyl-CoA (R01365, EC 2.8.3.9). Catalysed by acetate CoA/acetoacetate CoA-transferase alpha subunit: GMB29_08240; acetate CoA/acetoacetate CoA-transferase beta subunit: GMB29_08245.
- D-Lysine <=> 6-Amino-2-oxohexanoate. D-Lysine + 2-Oxo acid <=> 6-Amino-2-oxohexanoate + D-Amino acid (R02851, EC 2.6.1.21). Catalysed by D-alanine transaminase: dat (GMB29_13590).
- 4-Trimethylammoniobutanal => 4-Trimethylammoniobutanoate. 4-Trimethylammoniobutanal + NAD+ + H2O <=> 4-Trimethylammoniobutanoate + NADH + H+ (R03283, EC 1.2.1.3). Catalysed by aldehyde dehydrogenase (NAD+): GMB29_05665, GMB29_09435, GMB29_10935.
